FMN biosynthesis in Butyricicoccus pullicaecorum 1.2

Class: Cofactor biosynthesis. Proteins placed by automatic annotation (unreviewed entries).

Sub-pathway: FMN from riboflavin (ATP route)
Step 1 of 1: riboflavin kinase (EC 2.7.1.26); FAD synthase (EC 2.7.7.2). Genes: HMPREF1526_02653 (R8VTT9)
  riboflavin + ATP = FMN + ADP + H(+) [RHEA:14357]
  FMN + ATP + H(+) = FAD + diphosphate [RHEA:17237]
